DNA replication - Marixanthomonas sp. SCSIO 43207
KEGG pathway marx03030
Organism: Marixanthomonas sp. SCSIO 43207 (Prokaryotes > Bacteria > Bacteroidota > Marixanthomonas)
The steps and any description are KEGG's general ones. This genome's genes are matched to them by orthology.
Class: Genetic Information Processing > Replication and repair

Genes:
- INR76_06560: GIY-YIG nuclease family protein [K02342; EC 2.7.7.7]
- INR76_08605: 3'-5' exonuclease [K02342; EC 2.7.7.7]
- INR76_13780: GIY-YIG nuclease family protein [K02342; EC 2.7.7.7]
- dnaE (INR76_05310): DNA polymerase III subunit alpha [K02337; EC 2.7.7.7]
- INR76_06570: DNA polymerase III subunit alpha [K02337; EC 2.7.7.7]
- INR76_11260: DNA polymerase III subunit gamma/tau [K02343; EC 2.7.7.7]
- INR76_04040: DNA polymerase III subunit delta' [K02341; EC 2.7.7.7]
- holA (INR76_08850): DNA polymerase III subunit delta [K02340; EC 2.7.7.7]
- dnaN (INR76_12370): DNA polymerase III subunit beta [K02338; EC 2.7.7.7]
- dnaB (INR76_08740): replicative DNA helicase [K02314; EC 5.6.2.3]
- INR76_01650: DNA primase [K02316; EC 2.7.7.101]
- INR76_04800: single-stranded DNA-binding protein [K03111]
- ssb (INR76_05535): single-stranded DNA-binding protein [K03111]
- INR76_04510: ribonuclease H family protein [K03469; EC 3.1.26.4]
- INR76_06855: ribonuclease HII [K03470; EC 3.1.26.4]
- polA (INR76_02800): DNA polymerase I [K02335; EC 2.7.7.7]
- ligA (INR76_13865): NAD-dependent DNA ligase LigA [K01972; EC 6.5.1.2]
